One carbon pool by folate in Gardnerella sp. DNF01162
Subsystem of 1973155.3 (emmamglass/bacterialvaginosis_interactions), a genome-scale metabolic model of Gardnerella sp. DNF01162. It holds 14 reactions and 9 genes.
The model file names no subsystems; reactions are grouped by the subsystem or pathway that their identifiers have in BiGG, VMH, KEGG or MetaCyc, so a group may be only a fragment of its pathway.
The model names genes by KEGG entries, such as lpil:LIP_0154. These are probably homologs, not this organism's own genes.

1. 5-Formyltetrahydrofolate Cyclo-Ligase, EC 6.3.3.2
   5-Formyltetrahydrofolate + ATP → 5-10-Methenyltetrahydrofolate + ADP + Phosphate  (cytosol)
   Genes: lpil:LIP_0154

2. N2-Formyl-N1-(5-phospho-D-ribosyl)glycinamide formyltransferase, EC 2.1.2.2
   N-Formyl-GAR + 2 H+ + Tetrahydrofolate ⇌ H2O + 5-10-Methenyltetrahydrofolate + GAR  (cytosol)
   Genes: gva:HMPREF0424_1029

3. Methenyltetrahydrofolate Cyclohydrolase, EC 3.5.4.9
   H+ + 10-Formyltetrahydrofolate ⇌ H2O + 5-10-Methenyltetrahydrofolate  (cytosol)
   Genes: gva:HMPREF0424_0600

4. Methylenetetrahydrofolate Dehydrogenase (Nadp+), EC 1.5.1.5
   NADPH + 5-10-Methenyltetrahydrofolate ⇌ NADP + 5-10-Methylenetetrahydrofolate  (cytosol)
   Genes: gva:HMPREF0424_0600

5. 5-Methyltetrahydrofolate:Nad+ Oxidoreductase, EC 1.5.1.20
   NADH + H+ + 5-10-Methylenetetrahydrofolate ⇌ NAD + 5-Methyltetrahydrofolate  (cytosol)
   Genes: gva:HMPREF0424_0933

6. 5,10-methylenetetrahydrofolate reductase (FADH)-(NADP), EC 1.5.1.20
   NADPH + H+ + 5-10-Methylenetetrahydrofolate ⇌ NADP + 5-Methyltetrahydrofolate  (cytosol)
   Genes: gva:HMPREF0424_0933

7. 10-Formyltetrahydrofolate:L-methionyl-tRNA N-formyltransferase, EC 2.1.2.9
   L-Methionyl-tRNA + 10-Formyltetrahydrofolate ⇌ N-Formylmethionyl-tRNA + H+ + Tetrahydrofolate  (cytosol)
   Genes: tmr:Tmar_0918 or gva:HMPREF0424_0899 or thep:DYI95_004580

8. Formate--Tetrahydrofolate Ligase, EC 6.3.4.3
   ATP + Formate + Tetrahydrofolate ⇌ ADP + Phosphate + 10-Formyltetrahydrofolate  (cytosol)
   Genes: gva:HMPREF0424_1261

9. 5,6,7,8-Tetrahydrofolate:Nadp+ Oxidoreductase, EC 1.5.1.3
   Folate + 2 NADPH + 2 H+ ⇌ 2 NADP + Tetrahydrofolate  (cytosol)
   Genes: gva:HMPREF0424_0405

10. 5,6,7,8-tetrahydrofolate:NADP+ oxidoreductase, EC 1.5.1.3
   NADP + Tetrahydrofolate ⇌ NADPH + H+ + Dihydrofolate  (cytosol)
   Genes: gva:HMPREF0424_0405

11. Dihydrofolate:NAD+ oxidoreductase, EC 1.5.1.3
   NAD + Dihydrofolate ⇌ NADH + H+ + Folate  (cytosol)
   Genes: gva:HMPREF0424_0405

12. 5,6,7,8-Tetrahydrofolate:NAD+ oxidoreductase, EC 1.5.1.3
   2 NAD + Tetrahydrofolate ⇌ 2 NADH + 2 H+ + Folate  (cytosol)
   Genes: gva:HMPREF0424_0405

13. Dihydrofolate:NADP+ oxidoreductase, EC 1.5.1.3
   NADP + Dihydrofolate ⇌ NADPH + H+ + Folate  (cytosol)
   Genes: gva:HMPREF0424_0405

14. 5,6,7,8-Tetrahydrofolate:NAD+ oxidoreductase, EC 1.5.1.3
   NADH + H+ + Dihydrofolate ⇌ NAD + Tetrahydrofolate  (cytosol)
   Genes: gva:HMPREF0424_0405